Organism: Fictibacillus phosphorivorans. Proteins placed by automatic annotation (unreviewed entries).

Member: UDP-glucose 4-epimerase (EC 5.1.3.2). Genes: ABE65_018985 (A0A160IQM1), AWM68_13415 (A0A161RRZ5), AWM68_15485 (A0A163PET5), AWM68_13290 (A0A163PSV6), AWM68_15430 (A0A165MUC1)
  UDP-alpha-D-glucose = UDP-alpha-D-galactose [RHEA:22168]

Pathway: galactose metabolism (carbohydrate metabolism) in Fictibacillus phosphorivorans.
